Betaine biosynthesis via choline pathway in Fusarium proliferatum ET1

Class: Amine and polyamine biosynthesis. Proteins placed by automatic annotation (unreviewed entries).

Sub-pathway: betaine aldehyde from choline (monooxygenase route)
Step 1 of 1: choline monooxygenase (EC 1.14.15.7). Genes: FPRO_07242 (A0A1L7VTU9), FPRO_14667 (A0A1L7VWV4), FPRO_15324 (A0A1L7VYK2), FPRO_15629 (A0A1L7VYX4), FPRO_13604 (A0A1L7W5P6), FPRO_13660 (A0A1L7W6J4), FPRO_08873 (A0A1L7W9W4)
  choline + 2 reduced [2Fe-2S]-[ferredoxin] + O2 + 2 H(+) = betaine aldehyde hydrate + 2 oxidized [2Fe-2S]-[ferredoxin] + H2O [RHEA:17769]
